Malonyl-CoA biosynthesis in Paracoccus shanxieyensis

Class: Lipid metabolism. Proteins placed by automatic annotation (unreviewed entries).

Sub-pathway: malonyl-CoA from acetyl-CoA
Step 1 of 1: biotin carboxylase (EC 6.3.4.14). Genes: accC (GL284_04535, A0A6L6ISW5)
  N(6)-biotinyl-L-lysyl-[protein] + hydrogencarbonate + ATP = N(6)-carboxybiotinyl-L-lysyl-[protein] + ADP + phosphate + H(+) [RHEA:13501]
Step 1 of 1: acetyl-CoA carboxytransferase (EC 2.1.3.15). Genes: accA (GL284_00885, A0A6L6ISG6), accD (GL284_18550, A0A6L6J4D6)
  N(6)-carboxybiotinyl-L-lysyl-[protein] + acetyl-CoA = N(6)-biotinyl-L-lysyl-[protein] + malonyl-CoA [RHEA:54728]
